Arginine biosynthesis - Streptococcus ferus
KEGG pathway sfer00220
Organism: Streptococcus ferus (Prokaryotes > Bacteria > Bacilli > Streptococcus)
Derived from the reference map by orthology, which does not show that the pathway is active here.
Class: Metabolism > Amino acid metabolism

Ornithine biosynthesis, glutamate => ornithine (module M00028, complete in this genome):
1) L-Glutamate => N-Acetyl-L-glutamate. Acetyl-CoA + L-Glutamate <=> CoA + N-Acetyl-L-glutamate (R00259, EC 2.3.1.1). Catalysed by glutamate N-acetyltransferase / amino-acid N-acetyltransferase: argJ (NCTC12278_01299).
2) N-Acetyl-L-glutamate => N-Acetyl-L-glutamate 5-phosphate. ATP + N-Acetyl-L-glutamate <=> ADP + N-Acetyl-L-glutamate 5-phosphate (R02649, EC 2.7.2.8). Catalysed by acetylglutamate kinase: argB (NCTC12278_01298).
3) N-Acetyl-L-glutamate 5-phosphate => N-Acetyl-L-glutamate 5-semialdehyde. N-Acetyl-L-glutamate 5-semialdehyde + Orthophosphate + NADP+ <=> N-Acetyl-L-glutamate 5-phosphate + NADPH + H+ (R03443, EC 1.2.1.38). Catalysed by N-acetyl-gamma-glutamyl-phosphate reductase: argC (NCTC12278_01300).
4) N-Acetyl-L-glutamate 5-semialdehyde => N-Acetylornithine. N-Acetylornithine + 2-Oxoglutarate <=> N-Acetyl-L-glutamate 5-semialdehyde + L-Glutamate (R02283, EC 2.6.1.11). Catalysed by acetylornithine/N-succinyldiaminopimelate aminotransferase: argD_1 (NCTC12278_01297).
5) N-Acetylornithine <=> L-Ornithine. N-Acetylornithine + L-Glutamate <=> L-Ornithine + N-Acetyl-L-glutamate (R02282, EC 2.3.1.35). Catalysed by glutamate N-acetyltransferase / amino-acid N-acetyltransferase: argJ.

Arginine biosynthesis, ornithine => arginine (module M00844, complete in this genome):
1) Carbamoyl phosphate + L-Ornithine => L-Citrulline. Carbamoyl phosphate + L-Ornithine <=> Orthophosphate + L-Citrulline (R01398, EC 2.1.3.3). Catalysed by ornithine carbamoyltransferase: argF (NCTC12278_00520).
2) L-Citrulline + L-Aspartate => N-(L-Arginino)succinate. ATP + L-Citrulline + L-Aspartate <=> AMP + Diphosphate + N-(L-Arginino)succinate (R01954, EC 6.3.4.5). Catalysed by argininosuccinate synthase: argG (NCTC12278_01709).
3) N-(L-Arginino)succinate => L-Arginine + Fumarate. N-(L-Arginino)succinate <=> Fumarate + L-Arginine (R01086, EC 4.3.2.1). Catalysed by argininosuccinate lyase: argH (NCTC12278_01708).

Ornithine-ammonia cycle (module M00978, partly present):
1) Ammonia => L-Glutamine. ATP + L-Glutamate + Ammonia <=> ADP + Orthophosphate + L-Glutamine (R00253, EC 6.3.1.2). Catalysed by glutamine synthetase: glnA (NCTC12278_01677).
2) L-Glutamine => Carbamoyl phosphate. 2 ATP + L-Glutamine + HCO3- + H2O <=> 2 ADP + Orthophosphate + L-Glutamate + Carbamoyl phosphate (R00575, EC 6.3.5.5). Catalysed by carbamoyl-phosphate synthase large subunit: carB (NCTC12278_01095); carbamoyl-phosphate synthase small subunit: pyrA (NCTC12278_01103).
3) Carbamoyl phosphate => L-Citrulline. Reaction R01398 (argF), as in step 1 of module M00844.
4) L-Citrulline => N-(L-Arginino)succinate. Reaction R01954 (argG), as in step 2 of module M00844.
5) N-(L-Arginino)succinate => L-Arginine. Reaction R01086 (argH), as in step 3 of module M00844.
6) L-Arginine => CO2 + Ammonia. Reaction R13308. No gene is listed for this step.

Further reactions:
  L-Glutamate <=> Ammonia. L-Glutamate + NADP+ + H2O <=> 2-Oxoglutarate + Ammonia + NADPH + H+ (R00248, EC 1.4.1.4). Catalysed by glutamate dehydrogenase (NADP+): gdhA (NCTC12278_01067).
  L-Glutamine => Ammonia. L-Glutamine + H2O <=> L-Glutamate + Ammonia (R00256, EC 6.3.5.5). Catalysed by carbamoyl-phosphate synthase large subunit: carB; carbamoyl-phosphate synthase small subunit: pyrA.
  2-Oxoglutarate => L-Glutamate. L-Alanine + 2-Oxoglutarate <=> Pyruvate + L-Glutamate (R00258, EC 2.6.1.2). Catalysed by alanine-synthesizing transaminase: aspC_2 (NCTC12278_01606).

Compounds on the reference map, across all species:
CO2; Ammonia; L-Glutamate; 2-Oxoglutarate; L-Aspartate; L-Arginine; L-Glutamine; L-Ornithine; Urea; Fumarate; Carbamoyl phosphate; L-Citrulline; N-Acetylornithine; N-Acetyl-L-glutamate; Urea-1-carboxylate; N-Acetyl-L-glutamate 5-semialdehyde; N-(L-Arginino)succinate; N-Acetyl-L-glutamate 5-phosphate; N-Acetyl-L-citrulline; LysW-L-glutamate; LysW-L-glutamyl 5-phosphate; LysW-L-glutamate 5-semialdehyde; LysW-L-ornithine

Modules complete in this genome:
  Ornithine biosynthesis, glutamate => ornithine (M00028)
  Arginine biosynthesis, ornithine => arginine (M00844)

Related pathways:
  Citrate cycle (TCA cycle); Pyrimidine metabolism; Alanine, aspartate and glutamate metabolism; Arginine and proline metabolism; D-Amino acid metabolism; Nitrogen metabolism
